Glycogen metabolism in Schistosoma mansoni

Class: Glycan biosynthesis. Proteins placed by automatic annotation (unreviewed entries).

Other members. Genes: A0A3Q0KPK2, A0A3Q0KRG1
